Glycerol degradation via glycerol kinase pathway in Ascosphaera apis ARSEF 7405

Class: Polyol metabolism. Proteins placed by automatic annotation (unreviewed entries).

Other members. Genes: AAP_02901 (A0A167Z6Q8)
